Glucan Metabolism in Labrenzia aggregata RMAR6 6
Subsystem of EMBL GEMs Labrenzia aggregata RMAR6 6, a genome-scale metabolic model of Labrenzia aggregata RMAR6 6. It holds 3 reactions and 1 gene.
The model file names no subsystems; reactions are grouped by the subsystem or pathway that their identifiers have in BiGG, VMH, KEGG or MetaCyc, so a group may be only a fragment of its pathway.

reaction | equation | compartment | EC | gene rule | PMID
GLS2e: Glucan hydrolysis by beta-1,4- and beta-1,3 glucosidase | 249 H2O + Beta-1,3/1,4-glucan (Barley, n=1500, Glc beta1->3,4 Glc) -> 250 Beta-1,3/1,4-glucan (Barley, n=6, Glc beta1->3,4 Glc) | extracellular space | - | WP_077290097.1 | -
GLS3e: Glucan hydrolysis by beta-1,4- and beta-1,3 glucosidase | 309 H2O + Beta-1,3/1,4-glucan (Barley, n=1500, Glc beta1->3,4 Glc) -> 180 Beta-1,3/1,4-glucan (Barley, n=4, Glc beta1->3,4 Glc) + 130 Beta-1,3/1,4-glucan (Barley, n=6, Glc beta1->3,4 Glc) | extracellular space | - | WP_077290097.1 | -
GLSe: Glucan hydrolysis by beta-1,4- and beta-1,3 glucosidase | 374 H2O + Beta-1,3/1,4-glucan (Barley, n=1500, Glc beta1->3,4 Glc) -> 375 Beta-1,3/1,4-glucan (Barley, n=4, Glc beta1->3,4 Glc) | extracellular space | - | WP_077290097.1 | -